Thymidylate biosynthesis in Zobellella denitrificans F13-1

Genome GCF_002407485.1 (Gammaproteobacteria); 5 of 7 orthologous groups present.

- NrdD, Anaerobic ribonucleoside-triphosphate reductase (COG1328; EC 1.1.98.6): AN401_RS11125 (WP_096779393.1, 591 aa)
- Dcd, dCTP deaminase (COG0717; EC 3.5.4.13): AN401_RS09005 (WP_094039755.1, 193 aa)
- Dut, dUTP pyrophosphatase (dUTPase) (COG0756; EC 3.6.1.23): AN401_RS00695 (WP_094040659.1, 151 aa)
- ThyA, Thymidylate synthase (COG0207; EC 2.1.1.45): AN401_RS02580 (WP_094039155.1, 264 aa)
- Tmk, Thymidylate kinase (COG0125; EC 2.7.4.9): AN401_RS09095 (WP_094040985.1, 207 aa)
Not found in this genome: Dut2 (COG4508), ThyX (COG1351)
